Organism: Carica papaya
Source: MapMan bin assignment (PLAZA 5.0)

Genes assigned to this bin (1):
- Cpa.g.sc27.14

MapMan bin: Multi-process regulation > Programmed Cell Death (PCD) system > PCD regulatory protein (NSL1)
Identifier: 27.2.12
Parent bin: Multi-process regulation > Programmed Cell Death (PCD) system
